Chorismate biosynthesis in Pedococcus cremeus

Class: Metabolic intermediate biosynthesis. Proteins placed by automatic annotation (unreviewed entries).

Sub-pathway: chorismate from D-erythrose 4-phosphate and phosphoenolpyruvate
Step 1 of 7: 3-deoxy-7-phosphoheptulonate synthase (EC 2.5.1.54). Genes: SAMN05216199_1436 (A0A1H9T433)
  D-erythrose 4-phosphate + phosphoenolpyruvate + H2O = 7-phospho-2-dehydro-3-deoxy-D-arabino-heptonate + phosphate [RHEA:14717]
Step 2 of 7: 3-dehydroquinate synthase (EC 4.2.3.4). Genes: aroB (SAMN05216199_3405, A0A1H9X372)
  7-phospho-2-dehydro-3-deoxy-D-arabino-heptonate = 3-dehydroquinate + phosphate [RHEA:21968]
Step 3 of 7: 3-dehydroquinate dehydratase (EC 4.2.1.10). Genes: aroQ (SAMN05216199_0493, A0A1H9XUF6)
  3-dehydroquinate = 3-dehydroshikimate + H2O [RHEA:21096]
Step 5 of 7: shikimate kinase (EC 2.7.1.71). Genes: aroK (SAMN05216199_3406, A0A1H9X3E7)
  shikimate + ATP = 3-phosphoshikimate + ADP + H(+) [RHEA:13121]
Step 6 of 7: 3-phosphoshikimate 1-carboxyvinyltransferase (EC 2.5.1.19). Genes: aroA (SAMN05216199_1054, A0A1H9RN13)
  3-phosphoshikimate + phosphoenolpyruvate = 5-O-(1-carboxyvinyl)-3-phosphoshikimate + phosphate [RHEA:21256]
Step 7 of 7: chorismate synthase (EC 4.2.3.5). Genes: aroC (SAMN05216199_3407, A0A1H9X4Y9)
  5-O-(1-carboxyvinyl)-3-phosphoshikimate = chorismate + phosphate [RHEA:21020]
